Nutrient uptake > metal homeostasis > iron > chelation-based strategy uptake > phytosiderophore biosynthesis > nicotianamine synthase
Pisum sativum, MapMan bin assignment (PLAZA 5.0)

Identifier: 25.4.2.2.1.1
Parent bin: Nutrient uptake > metal homeostasis > iron > chelation-based strategy uptake > phytosiderophore biosynthesis

Genes assigned to this bin (3):
- Psat0s1183g0200
- Psat1g010760
- Psat3g012720
